Cutin, suberine and wax biosynthesis - Gamma proteobacterium HdN1
KEGG pathway gpb00073
Organism: Gamma proteobacterium HdN1 (Prokaryotes > Bacteria > other Gammaproteobacteria > unclassified Gammaproteobacteria)
The steps and any description are KEGG's general ones. This genome's genes are matched to them by orthology.
Class: Metabolism > Lipid metabolism

[Reactions]
Long-chain acyl-CoA + Primary alcohol => Wax ester. Long-chain acyl-CoA + Long-chain alcohol <=> CoA + Wax ester (R13459, EC 2.3.1.75). Catalysed by wax synthase / diacylglycerol O-acyltransferase: HDN1F_02520, HDN1F_11820, HDN1F_14550, HDN1F_27660, HDN1F_29500.
Long-chain acyl-CoA => Long-chain alcohol. Long-chain acyl-CoA + 2 NADPH + 2 H+ <=> Long-chain alcohol + 2 NADP+ + CoA (R10104, EC 1.2.1.84). Catalysed by alcohol-forming fatty acyl-CoA reductase: HDN1F_27670; alcohol-forming fatty acyl-CoA reductase: HDN1F_32470.
